Phospholipid metabolism in Dissostichus mawsoni

Class: Lipid metabolism. Proteins placed by automatic annotation (unreviewed entries).

Member: phosphatidate phosphatase (EC 3.1.3.4); diacylglycerol diphosphate phosphatase (EC 3.6.1.75); 2-lysophosphatidate phosphatase (EC 3.1.3.106). Genes: F7725_013018 (A0A7J5YP15)
  a 1,2-diacyl-sn-glycero-3-phosphate + H2O = a 1,2-diacyl-sn-glycerol + phosphate [RHEA:27429]
  sphing-4-enine 1-phosphate + H2O = sphing-4-enine + phosphate [RHEA:27518]
  N-(octanoyl)-sphing-4-enine-1-phosphate + H2O = N-octanoylsphing-4-enine + phosphate [RHEA:62040]
  1,2-dihexadecanoyl-sn-glycero-3-phosphate + H2O = 1,2-dihexadecanoyl-sn-glycerol + phosphate [RHEA:43236]
  an N-acylsphing-4-enine 1-phosphate + H2O = an N-acylsphing-4-enine + phosphate [RHEA:33743]
  1,2-di-(9Z-octadecenoyl)-sn-glycero-3-phosphate + H2O = 1,2-di-(9Z-octadecenoyl)-sn-glycerol + phosphate [RHEA:43244]
  a monoacyl-sn-glycero-3-phosphate + H2O = a monoacylglycerol + phosphate [RHEA:46736]
  (9Z)-octadecenoyl-sn-glycero-3-phosphate + H2O = (9Z-octadecenoyl)-glycerol + phosphate [RHEA:50884]
  N-(9Z-octadecenoyl)-ethanolamine phosphate + H2O = N-(9Z-octadecenoyl) ethanolamine + phosphate [RHEA:62160]
  1-(9Z-octadecenoyl)-sn-glycero-3-phosphate + H2O = 1-(9Z-octadecenoyl)-sn-glycerol + phosphate [RHEA:39835]
  a 1,2-diacyl-sn-glycerol 3-diphosphate + H2O = a 1,2-diacyl-sn-glycero-3-phosphate + phosphate + H(+) [RHEA:27449]
  1-hexadecanoyl-2-(9Z-octadecenoyl)-sn-glycero-3-phosphate + H2O = 1-hexadecanoyl-2-(9Z-octadecenoyl)-sn-glycerol + phosphate [RHEA:41255]
  a 1-acyl-sn-glycero-3-phosphate + H2O = a 1-acyl-sn-glycerol + phosphate [RHEA:33155]
Other members. Genes: F7725_026003 (A0A7J5X7C2), F7725_018733 (A0A7J5XSB3), F7725_024286 (A0A7J5XYW7), F7725_013040 (A0A7J5YSM9)
